Organism: Phytophthora kernoviae. Proteins placed by automatic annotation (unreviewed entries).

Member: trehalose-phosphatase (EC 3.1.3.12). Genes: BBO99_00005042 (A0A421FJK3)
  alpha,alpha-trehalose 6-phosphate + H2O = alpha,alpha-trehalose + phosphate [RHEA:23420]

Pathway: trehalose biosynthesis (glycan biosynthesis) in Phytophthora kernoviae.
